AGORA2 Lachnospiraceae nov ERR2221187: Purine catabolism
Organism: Lachnospiraceae nov ERR2221187
3 reactions and 5 genes.
Reactions are grouped by the subsystem they have in other AGORA2 strains.

1. 5aizc decarboxylase, EC 4.1.1.21
   5-amino-1-(5-phospho-D-ribosyl)imidazole-4-carboxylate + H+ => 5-amino-1-(5-phospho-D-ribosyl)imidazole + CO2  (cytoplasm)
   Genes: (ERR2221187.contigs.RAST.CDS.1518 and unknown gene) or ERR2221187.contigs.RAST.CDS.1518
   MetaNetX MNXR81638

2. xanthine phosphoribosyltransferase, EC 2.4.2.22, 2.4.2.8
   5-Phospho-alpha-D-ribose 1-diphosphate + Xanthine => Diphosphate + Xanthosine 5-phosphate  (cytoplasm)
   Genes: ERR2221187.contigs.RAST.CDS.2400 or ERR2221187.contigs.RAST.CDS.765
   KEGG R02142; MetaNetX MNXR105243

3. Xanthine:NAD+ Oxidoreductase, EC 1.17.1.4
   H2O + NAD+ + Xanthine => H+ + NADH + Urate  (cytoplasm)
   Genes: (ERR2221187.contigs.RAST.CDS.1629 or ERR2221187.contigs.RAST.CDS.762) and unknown gene and ERR2221187.contigs.RAST.CDS.1629
   MetaNetX MNXR5348